Mismatch repair - Brugia malayi (filaria)
KEGG pathway bmy03430
Organism: Brugia malayi (filaria) (Eukaryotes > Animals > other Ecdysozoa > Nematodes)
Genes are placed on KEGG's reference pathway by orthology. The organism may not use every step.
Class: Genetic Information Processing > Replication and repair

DNA mismatch repair (MMR) is a highly conserved biological pathway that plays a key role in maintaining genomic stability. MMR corrects DNA mismatches generated during DNA replication, thereby preventing mutations from becoming permanent in dividing cells. MMR also suppresses homologous recombination and was recently shown to play a role in DNA damage signaling. Defects in MMR are associated with genome-wide instability, predisposition to certain types of cancer including HNPCC, resistance to certain chemotherapeutic agents, and abnormalities in meiosis and sterility in mammalian systems. The Escherichia coli MMR pathway has been extensively studied and is well characterized. In E. coli, the mismatch-activated MutS-MutL-ATP complex licenses MutH to incise the nearest unmethylated GATC sequence. UvrD and an exonuclease generate a gap. This gap is filled by pol III and DNA ligase. The GATC sites are then methylated by Dam. Several human MMR proteins have been identified based on their homology to E. coli MMR proteins. These include human homologs of MutS and MutL. Although E. coli MutS and MutL proteins are homodimers, human MutS and MutL homologs are heterodimers. The role of hemimethylated dGATC sites as a signal for strand discrimination is not conserved from E. coli to human. Human MMR is presumed to be nick-directed in vivo, and is thought to discriminate daughter and template strands using a strand-specific nick.

Genes:
* Bma-pms-2 (BM_BM4638): DNA mismatch repair protein MutL containing protein [K10858]
* Bma-mlh-1 (BM_BM13925): DNA mismatch repair protein MutL containing protein [K08734]
* Bma-msh-6 (BM_BM6620): MutS domain III family protein [K08737]
* Bma-msh-2 (BM_BM4680): Uncharacterized protein [K08735]
* Bma-rfc-4 (BM_BM13798): replication factor C, 37kDa subunit, putative [K10755]
* Bma-rfc-2 (BM_BM13799): Activator 1 40 kDa subunit, putative [K10755]
* Bma-rfc-3 (BM_BM13932): Activator 1 38 kDa subunit (Replication factor C 38 kDa subunit), putative [K10756]
* Bma-pcn-1 (BM_BM6156): proliferating cell nuclear antigen (PCNA), putative [K04802]
* Bma-exo-1 (BM_BM9885): XPG I-region family protein [K10746; EC 3.1.-.-]
* Bm9861 (BM_BM9861): replication factor A 73 kDa subunit, putative [K07466]
* Bm8916 (BM_BM8916): uncharacterized protein [K10739]
* Bm13796 (BM_BM13796): DNA polymerase delta catalytic subunit, putative [K02327; EC 2.7.7.7]
* Bm13974 (BM_BM13974): pold2-prov protein, putative [K02328]
* Bm394 (BM_BM394): Uncharacterized protein [K03504]
* Bma-lig-1 (BM_BM2459): DNA ligase, putative [K10747; EC 6.5.1.1, 6.5.1.6, 6.5.1.7]
